Organism: Lotus japonicus
Source: MapMan bin assignment (MapMan store resource 543)

Genes assigned to this bin (1):
- lotjagi3g1v0226900

MapMan bin: Coenzyme metabolism > phylloquinone biosynthesis > isochorismate synthase (ICS)
Identifier: 7.14.2
Parent bin: Coenzyme metabolism > phylloquinone biosynthesis
